Pathway: Protein export - Beijerinckia indica
KEGG pathway bid03060
Organism: Beijerinckia indica (Prokaryotes > Bacteria > Alphaproteobacteria > Beijerinckia)
Derived from the reference map by orthology, which does not show that the pathway is active here.
Class: Genetic Information Processing > Folding, sorting and degradation

[Genes]
Bind_1374: preprotein translocase, SecY subunit [K03076]
Bind_1341: preprotein translocase, SecE subunit [K03073]
Bind_1451: preprotein translocase, SecG subunit [K03075]
Bind_1002: protein-export membrane protein SecF [K03074]
Bind_1001: protein-export membrane protein SecD [K12257]
Bind_1000: preprotein translocase, YajC subunit [K03210]
Bind_3328: 60 kDa inner membrane insertion protein [K03217]
Bind_3254: preprotein translocase, SecA subunit [K03070; EC 7.4.2.8]
Bind_3200: protein-export protein SecB [K03071]
Bind_3351: signal recognition particle protein [K03106; EC 3.6.5.4]
ffs (Bind_R0002): SRP RNA; RNA component of signal recognition particle [K01983]
Bind_0361: signal recognition particle-docking protein FtsY [K03110]
Bind_2705: twin-arginine translocation protein, TatA/E family subunit [K03116]
Bind_2704: twin-arginine translocation protein, TatB subunit [K03117]
Bind_2703: Sec-independent protein translocase, TatC subunit [K03118]
Bind_2442: signal peptidase I [K03100; EC 3.4.21.89]
Bind_1007: lipoprotein signal peptidase [K03101; EC 3.4.23.36]
